EMBL GEMs Pseudomonas borbori DSM 17834: Amino acids and related molecules
Organism: Pseudomonas borbori DSM 17834
6 reactions and 4 genes.
The model file names no subsystems; reactions are grouped by the subsystem or pathway that their identifiers have in BiGG, VMH, KEGG or MetaCyc, so a group may be only a fragment of its pathway.

1. Dihydroxy acid dehydratase  2 3 dihydroxy 3 methylpentanoate (DHAD3)
   (R)-2,3-Dihydroxy-3-methylpentanoate => H2O + R 2 Oxo 3 methylpentanoate  (cytosol)
   Genes: WP_090497745.1

2. Isoleucine dehydrogenase (ILEDHr), EC 1.4.1.20, 1.4.1.9
   H2O + L-Isoleucine + NAD+ <=> H+ + NADH + Ammonium + R 2 Oxo 3 methylpentanoate  (cytosol)
   Genes: WP_090499526.1

3. Histidinol phosphate transaminase (HSTPTr), EC 2.6.1.9
   L-Glutamate + 3-(Imidazol-4-yl)-2-oxopropyl phosphate => 2-Oxoglutarate + H+ + L-Histidinol phosphate  (cytosol)
   Genes: WP_090502509.1

4. 5 deoxyribos 5 ylhomocysteinase (RHCYS), EC 4.4.1.21
   H2O + S-Ribosyl-L-homocysteine => L-Homocysteine + D-Ribose  (cytosol)

5. L methionine S oxide reductase  trdrd (METSR_S1), EC 1.8.4.13, 1.8.4.14
   Reduced thioredoxin + L Methionine S oxide => H2O + L-Methionine + Oxidized thioredoxin  (cytosol)
   Genes: WP_090497812.1

6. L methionine S oxide reductase  H2O2 (METSR_S2)
   Hydrogen peroxide + L-Methionine => H2O + L Methionine S oxide  (cytosol)
   Genes: WP_090497812.1